superpathway of guanosine nucleotides de novo biosynthesis I

Organism: Dokdonia sp. MED134
Source: GCF_000152925Cyc (gene list; steps from MetaCyc) (computationally predicted pathway/genome database)

Reaction steps:
[guanosine ribonucleotides de novo biosynthesis]
1. IMP + H2O + NAD+ <=> XMP + NADH + H+ (EC 1.1.1.205; IMP-DEHYDROG-RXN)
2. XMP + H2O + L-glutamine + ATP => 2 H+ + L-glutamate + GMP + diphosphate + AMP (EC 6.3.5.2; GMP-SYN-GLUT-RXN)
3. ATP + GMP <=> ADP + GDP (EC 2.7.4.8; GUANYL-KIN-RXN)
4. ATP + GDP => ADP + GTP (EC 2.7.4.6; GDPKIN-RXN)
[guanosine deoxyribonucleotides de novo biosynthesis I]
5. GDP + a reduced thioredoxin => dGDP + an oxidized thioredoxin + H2O (EC 1.17.4.1; GDPREDUCT-RXN)
6. ATP + dGDP => ADP + dGTP (EC 2.7.4.6; DGDPKIN-RXN)

Genes (6): MED134_RS14205, MED134_RS03410, MED134_RS09525, MED134_RS11005, MED134_RS11010, MED134_RS13580

Identifier: PWY-7228
Pathway class: Purine Nucleotide De Novo Biosynthesis
Sub-pathways: guanosine deoxyribonucleotides de novo biosynthesis I; guanosine ribonucleotides de novo biosynthesis
Linked pathways: IMP -> Inosine-5'-phosphate Biosynthesis
Expected taxonomic range: Archaea; Eukaryota; Bacteria
